Two-component system - Hydrogenimonas sp. MAG
KEGG pathway hyo02020
Organism: Hydrogenimonas sp. MAG (Prokaryotes > Bacteria > Campylobacterota > Hydrogenimonas)
Derived from the reference map by orthology, which does not show that the pathway is active here.
Class: Environmental Information Processing > Signal transduction

Two-component signal transduction systems enable bacteria to sense, respond, and adapt to changes in their environment or in their intracellular state. Each two-component system consists of a sensor protein-histidine kinase (HK) and a response regulator (RR). In the prototypical two-component pathway, the sensor HK phosphorylates its own conserved His residue in response to a signal(s) in the environment. Subsequently, the phosphoryl group of HK is transferred onto a specific Asp residue on the RR. The activated RR can then effect changes in cellular physiology, often by regulating gene expression. Two-component pathways thus often enable cells to sense and respond to stimuli by inducing changes in transcription.

## Interactions and regulation (reference wiring, genes placed by orthology)
- Orthophosphate is linked to NNO_1472 [phoR] (relation type not given).
- NNO_1449 [glnD] activates NNO_1656 [glnB]/NNO_1659 [glnB].
- Succinate/(S)-Malate/L-Aspartate is linked to NNO_0555 [dctB]/NNO_1497 [dctB] (relation type not given).
- The complex of NNO_0497 [cheA] + NNO_0508 [mcp] group (NNO_0508 [mcp], NNO_1310 [mcp], NNO_1460 [mcp], NNO_1539 [mcp]) + NNO_0498 [cheW] activates NNO_0385 [cheY], NNO_0506 [cheB] and NNO_0496 [cheV] by phosphorylation.
- NNO_0506 [cheB] inhibits NNO_0508 [mcp] group by demethylation.
- NNO_0505 [cheR] activates NNO_0508 [mcp] group by methylation.

## Genes
- NNO_1472: two-component system histidine kinase [K07636; EC 2.7.13.3]
- NNO_1475: phosphate ABC transporter, periplasmic phosphate-binding protein PstS [K02040]
- NNO_2120: HtrA protease/chaperone protein / serine protease [K04771; EC 3.4.21.107]
- NNO_0636: heavy metal RND efflux outer membrane protein, CzcC family [K07796]
- NNO_0635: probable Co/Zn/Cd efflux system membrane fusion protein [K07798]
- NNO_0634: cobalt-zinc-cadmium resistance protein CzcA [K07787]
- NNO_0131: flagellin protein FlaA [K02406]
- NNO_1725: RNA polymerase sigma factor for flagellar operon [K02405]
- NNO_0788: flagellar motor rotation protein MotA [K02556]
- NNO_0001: chromosomal replication initiator protein DnaA [K02313]
- NNO_1867: carbon storage regulator [K03563]
- NNO_1449: possible nucleotidyltransferase [K00990; EC 2.7.7.59]
- NNO_1656: nitrogen regulatory protein P-II [K04751]
- NNO_1659: nitrogen regulatory protein P-II [K04751]
- NNO_1899: glutamine synthetase type I [K01915; EC 6.3.1.2]
- NNO_0555: putative two-component sensor histidine kinase [K10125; EC 2.7.13.3]
- NNO_1497: histidine kinase [K10125; EC 2.7.13.3]
- NNO_0924: RNA polymerase sigma-54 factor RpoN [K03092]
- NNO_1688: Ni,Fe-hydrogenase I cytochrome b subunit [K03620]
- NNO_0505: chemotaxis protein methyltransferase CheR [K00575; EC 2.1.1.80]
- NNO_0508: methyl-accepting chemotaxis protein [K03406]
- NNO_1310: methyl-accepting chemotaxis protein [K03406]
- NNO_1460: methyl-accepting chemotaxis protein [K03406]
- NNO_1539: methyl-accepting chemotaxis protein [K03406]
- NNO_0498: positive regulator of CheA protein activity [K03408]
- NNO_0497: signal transduction histidine kinase CheA [K03407; EC 2.7.13.3]
- NNO_0385: chemotaxis regulator - transmits chemoreceptor signals to flagelllar motor components CheY [K03413]
- NNO_0506: chemotaxis response regulator protein-glutamate methylesterase CheB [K03412; EC 3.1.1.61, 3.5.1.44]
- NNO_0496: chemotaxis protein CheV [K03415]
- NNO_1337: TRAP transporter solute receptor, unknown substrate 6 [K11688]
- NNO_1084: TRAP dicarboxylate transporter, DctQ subunit, unknown substrate 6 [K11689]
- NNO_1083: TRAP dicarboxylate transporter, DctM subunit, unknown substrate 6 [K11690]
- NNO_1237: transcriptional regulator, Crp/Fnr family [K10914]
- NNO_2152: transcriptional regulator, Crp/Fnr family [K10914]
- NNO_0198: ubiquinol-cytochrome C reductase iron-sulfur subunit [K00411; EC 7.1.1.8]
- NNO_0199: ubiquinol-cytochrome c reductase, cytochrome B subunit [K00412]
- NNO_0200: ubiquinol-cytochrome C oxidoreductase, cytochrome C1 subunit [K00413]
- NNO_0514: cytochrome C553 [K08738]
- NNO_0515: cytochrome C553 [K08738]
- NNO_0543: cytochrome d1 heme region [K08738]
- NNO_1379: cytochrome c552 [K08738]
- NNO_1410: cytochrome C553 [K08738]
- NNO_0163: cytochrome c oxidase subunit CcoN [K00404; EC 7.1.1.9]
- NNO_0164: cytochrome c oxidase subunit CcoO [K00405]
- NNO_0165: cytochrome c oxidase subunit CcoQ [K00407]
- NNO_0166: cytochrome c oxidase subunit CcoP [K00406]
- NNO_0858: hypothetical protein [K12340]
- NNO_1041: type I secretion system, outer membrane component LapE [K12340]
- NNO_1046: outer membrane efflux protein [K12340]
- NNO_1144: cobalt-zinc-cadmium resistance protein CzcA [K12340]
- NNO_1432: type I secretion system, outer membrane component LapE [K12340]
- NNO_0439: polysaccharide export outer membrane protein [K01991]
- NNO_0440: tyrosine-protein kinase EpsD [K16692; EC 2.7.10.3]
- NNO_0465: UDP-N-acetylglucosamine 2-epimerase [K01791; EC 5.1.3.14]
- NNO_0464: UDP-glucose dehydrogenase [K02472; EC 1.1.1.336]
